Clusters of the STRING functional association network
Organism: Oryza glaberrima

Mixed, incl. Protein of unknown function (DUF1644), and Root cap: I1P056_ORYGL, I1PGQ0_ORYGL, GU9, I1PRQ9_ORYGL, I1PSP1_ORYGL
Mostly uncharacterized, incl. Group II intron splicing, and GPI-anchored protein LORELEI-like: I1NK52_ORYGL, I1NMP2_ORYGL, I1NNC8_ORYGL, I1NRS1_ORYGL, I1NSK0_ORYGL, I1NTW8_ORYGL, I1NYM5_ORYGL, I1P085_ORYGL, I1P105_ORYGL, I1P3Q5_ORYGL, I1P3Y7_ORYGL, I1P6W3_ORYGL, I1P8D0_ORYGL, I1PAL8_ORYGL, I1PID6_ORYGL, I1PJJ0_ORYGL, I1PJU6_ORYGL, I1PLC5_ORYGL, I1PR71_ORYGL, I1PVC9_ORYGL, I1PVI3_ORYGL, I1PVN9_ORYGL, I1PXQ2_ORYGL, I1PXX6_ORYGL, I1PY43_ORYGL, I1Q242_ORYGL, I1Q8G6_ORYGL, I1Q8Q5_ORYGL, I1Q911_ORYGL, I1QAK7_ORYGL, I1QBS5_ORYGL, I1QBW1_ORYGL, I1QD64_ORYGL, I1QL03_ORYGL, I1QL72_ORYGL, I1QLF4_ORYGL, I1QMR1_ORYGL, I1QR39_ORYGL, I1QRT9_ORYGL, I1QS88_ORYGL, I1QTQ6_ORYGL, I1QWS4_ORYGL, I1QWZ5_ORYGL, I1QX02_ORYGL, I1QY70_ORYGL, I1QY74_ORYGL, I1R1B7_ORYGL
Mostly uncharacterized, incl. GPI-anchored protein LORELEI-like, and Protein of unknown function (DUF632): I1NTW8_ORYGL, I1NYM5_ORYGL, I1P085_ORYGL, I1P105_ORYGL, I1P3Q5_ORYGL, I1P8D0_ORYGL, I1PAL8_ORYGL, I1PJJ0_ORYGL, I1PJU6_ORYGL, I1PLC5_ORYGL, I1PR71_ORYGL, I1PVC9_ORYGL, I1PXX6_ORYGL, I1Q242_ORYGL, I1Q8G6_ORYGL, I1Q8Q5_ORYGL, I1Q911_ORYGL, I1QAK7_ORYGL, I1QBS5_ORYGL, I1QBW1_ORYGL, I1QD64_ORYGL, I1QL03_ORYGL, I1QL72_ORYGL, I1QLF4_ORYGL, I1QMR1_ORYGL, I1QRT9_ORYGL, I1QS88_ORYGL, I1QTQ6_ORYGL, I1QWS4_ORYGL, I1QY70_ORYGL, I1QY74_ORYGL
Mostly uncharacterized, incl. GPI-anchored protein LORELEI-like, and Protein of unknown function (DUF677): I1NTW8_ORYGL, I1NYM5_ORYGL, I1P085_ORYGL, I1P105_ORYGL, I1P3Q5_ORYGL, I1PAL8_ORYGL, I1PJJ0_ORYGL, I1PR71_ORYGL, I1PXX6_ORYGL, I1Q242_ORYGL, I1Q8G6_ORYGL, I1Q8Q5_ORYGL, I1Q911_ORYGL, I1QAK7_ORYGL, I1QL72_ORYGL, I1QLF4_ORYGL, I1QMR1_ORYGL, I1QRT9_ORYGL, I1QS88_ORYGL, I1QTQ6_ORYGL, I1QWS4_ORYGL, I1QY74_ORYGL
Mixed, incl. GPI-anchored protein LORELEI-like, and Protein of unknown function (DUF677): I1NYM5_ORYGL, I1P085_ORYGL, I1P105_ORYGL, I1P3Q5_ORYGL, I1PAL8_ORYGL, I1PJJ0_ORYGL, I1PXX6_ORYGL, I1Q8Q5_ORYGL, I1Q911_ORYGL, I1QL72_ORYGL, I1QMR1_ORYGL, I1QRT9_ORYGL, I1QS88_ORYGL, I1QTQ6_ORYGL, I1QY74_ORYGL
Mixed, incl. Protein of unknown function (DUF677), and Protein of unknown function (DUF679): I1NYM5_ORYGL, I1P085_ORYGL, I1P3Q5_ORYGL, I1PAL8_ORYGL, I1PJJ0_ORYGL, I1PXX6_ORYGL, I1QL72_ORYGL, I1QRT9_ORYGL, I1QS88_ORYGL, I1QTQ6_ORYGL
Mixed, incl. Protein of unknown function (DUF677), and Protein of unknown function (DUF679): I1NYM5_ORYGL, I1PJJ0_ORYGL, I1PXX6_ORYGL, I1QS88_ORYGL, I1QTQ6_ORYGL
Mixed, incl. GPI-anchored protein LORELEI-like, and DESIGUAL/Modifying wall lignin-1/2: I1P085_ORYGL, I1P3Q5_ORYGL, I1PAL8_ORYGL, I1QL72_ORYGL, I1QRT9_ORYGL
Mixed, incl. GPI-anchored protein LORELEI-like, and Domain of unknown function (DUF569): I1P105_ORYGL, I1Q8Q5_ORYGL, I1Q911_ORYGL, I1QMR1_ORYGL, I1QY74_ORYGL
Mixed, incl. LysM domain receptor kinase CERK1/LYK3-like, and Plant non-specific lipid-transfer protein/Par allergen: I1NTW8_ORYGL, I1PR71_ORYGL, I1Q242_ORYGL, I1Q8G6_ORYGL, I1QAK7_ORYGL, I1QLF4_ORYGL
Mixed, incl. Protein of unknown function (DUF632), and Casparian strip membrane protein: I1PJU6_ORYGL, I1PLC5_ORYGL, I1PVC9_ORYGL, I1QBS5_ORYGL, I1QBW1_ORYGL
Mixed, incl. YhbY-like superfamily, and Plastid rRNA transcription: I1NMP2_ORYGL, I1NNC8_ORYGL, I1NRS1_ORYGL, I1NSK0_ORYGL, I1P3Y7_ORYGL, I1PID6_ORYGL, I1PVI3_ORYGL, I1PXQ2_ORYGL, I1PY43_ORYGL, I1QR39_ORYGL, I1QX02_ORYGL, I1R1B7_ORYGL
Mixed, incl. Escherichia coli YhbY is associated with pre-50S ribosomal subunits, which implies a function in ribosome assembly. GFP fused to a single-domain CRM protein from maize localises to the nucleolus, suggesting that an analogous activity may have been ..., and APO domain: I1NMP2_ORYGL, I1NNC8_ORYGL, I1NSK0_ORYGL, I1P3Y7_ORYGL, I1PID6_ORYGL, I1PY43_ORYGL, I1R1B7_ORYGL
Mostly uncharacterized, incl. Heavy metal binding protein HIPP-like, and F-box only protein 31/39: I1NZ58_ORYGL, I1P332_ORYGL, I1P7H9_ORYGL, I1P7Q7_ORYGL, I1PBU7_ORYGL, I1PSW6_ORYGL, I1PUJ8_ORYGL, I1PVG7_ORYGL, I1PX06_ORYGL, I1Q7U8_ORYGL, I1QJB6_ORYGL, I1QY75_ORYGL, I1QY76_ORYGL, I1R3A1_ORYGL, I1R3H7_ORYGL, I1R8G6_ORYGL
Mostly uncharacterized, incl. F-box only protein 31/39, and Protein of unknown function (DUF1191): I1NZ58_ORYGL, I1P332_ORYGL, I1P7Q7_ORYGL, I1PSW6_ORYGL, I1PUJ8_ORYGL, I1PVG7_ORYGL, I1PX06_ORYGL, I1Q7U8_ORYGL, I1QY76_ORYGL, I1R3A1_ORYGL, I1R3H7_ORYGL
Mixed, incl. Protein of unknown function (DUF1191), and Protein CHUP1-like: I1P332_ORYGL, I1PVG7_ORYGL, I1PX06_ORYGL, I1QY76_ORYGL, I1R3A1_ORYGL, I1R3H7_ORYGL
Mixed, incl. F-box only protein 31/39, and Heavy metal binding protein HIPP-like: I1NZ58_ORYGL, I1P7Q7_ORYGL, I1PSW6_ORYGL, I1PUJ8_ORYGL, I1Q7U8_ORYGL
Mixed, incl. PORR family, and Pentatricopeptide repeat-containing protein THA8L-like: I1NPB4_ORYGL, I1P4E7_ORYGL, I1PAF3_ORYGL, I1PHH6_ORYGL, I1PK28_ORYGL, I1PL50_ORYGL, I1PMP0_ORYGL, I1PU48_ORYGL, I1PZ21_ORYGL, I1Q267_ORYGL, I1Q8G0_ORYGL, I1R494_ORYGL
Mixed, incl. Pentatricopeptide repeat-containing protein THA8L-like, and Frigida-like protein: I1NPB4_ORYGL, I1P4E7_ORYGL, I1PAF3_ORYGL, I1PZ21_ORYGL, I1Q8G0_ORYGL, I1R494_ORYGL
Mostly uncharacterized, incl. Protein of unknown function DUF3511, and Small auxin-up RNA: I1NSA0_ORYGL, I1NT79_ORYGL, I1P0P2_ORYGL, I1P2E8_ORYGL, I1P2J7_ORYGL, I1P379_ORYGL, I1P3M9_ORYGL, I1P704_ORYGL, I1P870_ORYGL, I1P8J3_ORYGL, I1P8K5_ORYGL, I1PAI8_ORYGL, I1PAY1_ORYGL, I1PB28_ORYGL, I1PE23_ORYGL, I1PF56_ORYGL, I1PKS5_ORYGL, I1PKZ2_ORYGL, I1PLY5_ORYGL, I1PLZ3_ORYGL, I1PPX9_ORYGL, I1PQN7_ORYGL, I1PRW5_ORYGL, I1PTI5_ORYGL, I1PUS3_ORYGL, I1PVX5_ORYGL, I1PVY5_ORYGL, I1PWM5_ORYGL, I1PXA4_ORYGL, I1PXT6_ORYGL, I1PZQ2_ORYGL, I1Q0C1_ORYGL, I1Q165_ORYGL, I1Q3K8_ORYGL, I1Q494_ORYGL, I1Q4I6_ORYGL, I1Q4N5_ORYGL, I1Q592_ORYGL, I1Q5H9_ORYGL, I1Q889_ORYGL, I1QBY0_ORYGL, I1QC73_ORYGL, I1QE94_ORYGL, I1QG27_ORYGL, I1QJ19_ORYGL, I1QJ40_ORYGL, I1QJT6_ORYGL, I1QL08_ORYGL, I1QR12_ORYGL, I1QRE3_ORYGL, I1QRI7_ORYGL, I1QS60_ORYGL, I1QXT5_ORYGL, I1QXU8_ORYGL, I1QYM1_ORYGL, I1QYM2_ORYGL, I1R6H5_ORYGL, I1R6T9_ORYGL
Mixed, incl. Small auxin-up RNA, and Protein of unknown function DUF3511: I1NSA0_ORYGL, I1NT79_ORYGL, I1P0P2_ORYGL, I1P2J7_ORYGL, I1P379_ORYGL, I1P3M9_ORYGL, I1P704_ORYGL, I1P870_ORYGL, I1P8K5_ORYGL, I1PAI8_ORYGL, I1PB28_ORYGL, I1PE23_ORYGL, I1PKZ2_ORYGL, I1PPX9_ORYGL, I1PQN7_ORYGL, I1PTI5_ORYGL, I1PVX5_ORYGL, I1PVY5_ORYGL, I1PXT6_ORYGL, I1Q0C1_ORYGL, I1Q165_ORYGL, I1Q494_ORYGL, I1Q4I6_ORYGL, I1Q4N5_ORYGL, I1Q592_ORYGL, I1QE94_ORYGL, I1QG27_ORYGL, I1QJT6_ORYGL, I1QRI7_ORYGL, I1QYM1_ORYGL, I1R6T9_ORYGL
Mixed, incl. Auxin responsive protein, and Protein of unknown function DUF1677, plant: I1NSA0_ORYGL, I1P0P2_ORYGL, I1P379_ORYGL, I1P870_ORYGL, I1PPX9_ORYGL, I1PTI5_ORYGL, I1PVY5_ORYGL, I1Q0C1_ORYGL, I1Q165_ORYGL, I1Q494_ORYGL, I1Q4I6_ORYGL, I1Q4N5_ORYGL, I1Q592_ORYGL, I1QE94_ORYGL, I1QG27_ORYGL, I1QJT6_ORYGL, I1QYM1_ORYGL, I1R6T9_ORYGL
Mixed, incl. Protein of unknown function DUF1677, plant, and Exine: I1NSA0_ORYGL, I1P870_ORYGL, I1Q0C1_ORYGL, I1Q494_ORYGL, I1QE94_ORYGL, I1QJT6_ORYGL
Mixed, incl. Positive regulation of telomerase activity, and Protein of unknown function, DUF617: I1PTI5_ORYGL, I1PVY5_ORYGL, I1Q165_ORYGL, I1QG27_ORYGL, I1QYM1_ORYGL, I1R6T9_ORYGL
Mostly uncharacterized, incl. Allene oxide cyclase superfamily, and Domain of unknown function (DUF3511): I1NT79_ORYGL, I1P2J7_ORYGL, I1P3M9_ORYGL, I1P704_ORYGL, I1P8K5_ORYGL, I1PAI8_ORYGL, I1PB28_ORYGL, I1PE23_ORYGL, I1PKZ2_ORYGL, I1PQN7_ORYGL, I1PVX5_ORYGL, I1PXT6_ORYGL, I1QRI7_ORYGL
Mixed, incl. Dipeptidyl-peptidase activity, and PADRE domain: I1NT79_ORYGL, I1P2J7_ORYGL, I1P3M9_ORYGL, I1P704_ORYGL, I1P8K5_ORYGL
Mixed, incl. Allene oxide cyclase superfamily, and Domain of unknown function (DUF3511): I1PAI8_ORYGL, I1PE23_ORYGL, I1PKZ2_ORYGL, I1PQN7_ORYGL, I1PVX5_ORYGL, I1QRI7_ORYGL
Mixed, incl. GTD-binding domain, and Transcriptional repressor, ovate: I1P2E8_ORYGL, I1P8J3_ORYGL, I1PAY1_ORYGL, I1PF56_ORYGL, I1PKS5_ORYGL, I1PLY5_ORYGL, I1PLZ3_ORYGL, I1PRW5_ORYGL, I1PUS3_ORYGL, I1PWM5_ORYGL, I1PXA4_ORYGL, I1PZQ2_ORYGL, I1Q3K8_ORYGL, I1Q5H9_ORYGL, I1Q889_ORYGL, I1QBY0_ORYGL, I1QC73_ORYGL, I1QJ19_ORYGL, I1QJ40_ORYGL, I1QL08_ORYGL, I1QR12_ORYGL, I1QRE3_ORYGL, I1QS60_ORYGL, I1QXT5_ORYGL, I1QXU8_ORYGL, I1QYM2_ORYGL, I1R6H5_ORYGL
Mixed, incl. GTD-binding domain, and Transcriptional repressor, ovate: I1P8J3_ORYGL, I1PAY1_ORYGL, I1PF56_ORYGL, I1PLY5_ORYGL, I1PLZ3_ORYGL, I1PRW5_ORYGL, I1PUS3_ORYGL, I1PXA4_ORYGL, I1PZQ2_ORYGL, I1Q5H9_ORYGL, I1Q889_ORYGL, I1QBY0_ORYGL, I1QJ19_ORYGL, I1QJ40_ORYGL, I1QL08_ORYGL, I1QR12_ORYGL, I1QRE3_ORYGL, I1QXT5_ORYGL, I1QXU8_ORYGL, I1QYM2_ORYGL, I1R6H5_ORYGL
Mostly uncharacterized, incl. Zein-binding, and Protein of unknown function DUF1191: I1P8J3_ORYGL, I1PAY1_ORYGL, I1PF56_ORYGL, I1PLY5_ORYGL, I1PLZ3_ORYGL, I1PUS3_ORYGL, I1PZQ2_ORYGL, I1Q5H9_ORYGL, I1Q889_ORYGL, I1QBY0_ORYGL, I1QJ40_ORYGL, I1QL08_ORYGL, I1QR12_ORYGL, I1QRE3_ORYGL, I1QXT5_ORYGL, I1R6H5_ORYGL
Mixed, incl. Protein of unknown function DUF1191, and Exine: I1PLY5_ORYGL, I1PZQ2_ORYGL, I1Q5H9_ORYGL, I1Q889_ORYGL, I1QBY0_ORYGL
Mixed, incl. Protein of unknown function, DUF617, and Senescence regulator: I1PF56_ORYGL, I1PUS3_ORYGL, I1QJ40_ORYGL, I1QXT5_ORYGL, I1R6H5_ORYGL
Mixed, incl. pH reduction, and Leucine-rich repeats, typical (most populated) subfamily: I1NXD3_ORYGL, I1NY67_ORYGL, I1PFY5_ORYGL, I1QTA0_ORYGL, I1R883_ORYGL
Mixed, incl. Ovate protein family, and Plant protein of unknown function (DUF868): I1NKE7_ORYGL, I1NLB7_ORYGL, I1NNM4_ORYGL, I1NPU4_ORYGL, I1NTL9_ORYGL, I1NWC9_ORYGL, I1P100_ORYGL, I1P2P8_ORYGL, I1P2Q8_ORYGL, I1P339_ORYGL, I1P3I8_ORYGL, I1P5N8_ORYGL, I1P673_ORYGL, I1P9W7_ORYGL, I1P9W9_ORYGL, I1PPW5_ORYGL, I1PW23_ORYGL, I1PWA4_ORYGL, I1Q3N2_ORYGL, I1Q5E0_ORYGL, I1Q7I4_ORYGL, I1Q9E5_ORYGL, I1QFT9_ORYGL, I1QIZ9_ORYGL, I1QK60_ORYGL, I1QKG5_ORYGL, I1QNX8_ORYGL, I1QQ53_ORYGL, I1QVF5_ORYGL, I1QW09_ORYGL, I1QYP8_ORYGL, I1R487_ORYGL
Mixed, incl. Plant protein of unknown function (DUF868), and Domain of unknown function DUF668: I1NTL9_ORYGL, I1NWC9_ORYGL, I1P100_ORYGL, I1P2P8_ORYGL, I1P339_ORYGL, I1P9W7_ORYGL, I1P9W9_ORYGL, I1PPW5_ORYGL, I1PW23_ORYGL, I1PWA4_ORYGL, I1Q7I4_ORYGL, I1Q9E5_ORYGL, I1QFT9_ORYGL, I1QIZ9_ORYGL, I1QK60_ORYGL, I1QNX8_ORYGL, I1QVF5_ORYGL, I1QYP8_ORYGL
Mixed, incl. Plant protein of unknown function (DUF868), and Domain of unknown function DUF668: I1NTL9_ORYGL, I1NWC9_ORYGL, I1P100_ORYGL, I1P9W7_ORYGL, I1P9W9_ORYGL, I1PPW5_ORYGL, I1PW23_ORYGL, I1PWA4_ORYGL, I1Q7I4_ORYGL, I1QIZ9_ORYGL, I1QNX8_ORYGL, I1QVF5_ORYGL
Mixed, incl. Uncharacterized protein At1g76660-like, and Cytokinin-induced F-Box protein AT3G44326-like: I1NTL9_ORYGL, I1P100_ORYGL, I1P9W9_ORYGL, I1PPW5_ORYGL, I1QNX8_ORYGL, I1QVF5_ORYGL
Mixed, incl. Long-chain fatty acid biosynthetic process, and Response to cadmium ion: I1P2P8_ORYGL, I1P339_ORYGL, I1Q9E5_ORYGL, I1QFT9_ORYGL, I1QK60_ORYGL, I1QYP8_ORYGL
Mixed, incl. MADF domain, and Protein THYLAKOID ASSEMBLY 8-like: I1NKE7_ORYGL, I1NLB7_ORYGL, I1NNM4_ORYGL, I1NPU4_ORYGL, I1P3I8_ORYGL, I1P673_ORYGL, I1QKG5_ORYGL, I1QQ53_ORYGL, I1QW09_ORYGL, I1R487_ORYGL
Mixed, incl. MADF domain, and Protein THYLAKOID ASSEMBLY 8-like: I1NKE7_ORYGL, I1NLB7_ORYGL, I1QQ53_ORYGL, I1QW09_ORYGL, I1R487_ORYGL
